One subsystem of Hypericibacter-adhaerens (paromita98/RECONSTRUCTION-OF-GENOME-SCALE-METABOLIC-MODEL), a genome-scale metabolic model of Hypericibacter adhaerens: 6 reactions and 5 genes.

1. 4-Coumarate:CoA ligase (AMP-forming), EC 6.2.1.12
   ATP + CoA + 4-Coumarate => PPi + H+ + AMP + 4-Coumaroyl-CoA  (cytosol)
   Genes: NZ_CP042582_1_5336365_5334329

2. Caffeate:CoA ligase (AMP-forming), EC 6.2.1.12
   ATP + CoA + Caffeate => PPi + H+ + AMP + Caffeoyl-CoA  (cytosol)
   Genes: NZ_CP042582_1_5336365_5334329

3. Ferulate:CoA ligase (AMP-forming), EC 6.2.1.34
   ATP + CoA + Ferulate => PPi + H+ + AMP + Feruloyl-CoA  (cytosol)
   Genes: NZ_CP042582_1_1697096_1695576 or NZ_CP042582_1_2028288_2026864 or NZ_CP042582_1_4995537_4996955 or NZ_CP042582_1_5336365_5334329 or NZ_CP042582_1_5761591_5760182

4. Sinapate:CoA ligase (AMP-forming), EC 6.2.1.12
   ATP + CoA + Sinapate => PPi + H+ + AMP + Sinapoyl-CoA  (cytosol)
   Genes: NZ_CP042582_1_5336365_5334329

5. trans-Cinnamate:CoA ligase (AMP-forming), EC 6.2.1.12
   ATP + CoA + (E)-Cinnamate => PPi + H+ + AMP + Cinnamoyl-CoA  (cytosol)
   Genes: NZ_CP042582_1_5336365_5334329

6. 4-coumarate:CoA ligase (AMP-forming), EC 6.2.1.12
   ATP + CoA + 5-Hydroxyferulate => PPi + AMP + 5-Hydroxyferuloyl-CoA  (cytosol)
   Genes: NZ_CP042582_1_5336365_5334329

Subsystem: phaselate biosynthesis